A KEGG organism pathway
Organism: Enterococcus avium (Prokaryotes > Bacteria > Bacilli > Enterococcus)
Genes are placed on KEGG's reference pathway by orthology. The organism may not use every step.

Reactions
- Chloroacetic acid => Glycolate. Chloroacetic acid + H2O <=> Glycolate + Hydrochloric acid (R05287, EC 3.8.1.2). Catalysed by 2-haloacid dehalogenase: EH197_07765.
- 4-Chlorocatechol => 5-Chloro-2-hydroxymuconic semialdehyde. 4-Chlorocatechol + Oxygen <=> 5-Chloro-2-hydroxymuconic semialdehyde (R05406, EC 1.13.11.2). Catalysed by catechol 2,3-dioxygenase: EH197_19555, EH197_22985.

Name of this pathway: Chlorocyclohexane and chlorobenzene degradation - Enterococcus avium
KEGG pathway eav00361
Class: Metabolism > Xenobiotics biodegradation and metabolism
